urate conversion to allantoin II

Organism: Zea mays Oh7B
Source: MaizeGDB_E2P2_Oh7B E2P2 pathway table (computationally predicted pathway/genome database)

Identifier: PWY-7394
Pathway class: Urate Degradation
Linked pathways: (S)-(+)-allantoin -> Allantoin Degradation
Evidence in the reference record: computational

Summary (from the reference record of this pathway):
Summary from MetaCyc:

The purine degradation pathway plays an important role in nitrogen metabolism in most organisms. The final product of de novo purine biosynthesis, IMP, is degraded through sequential enzymatic steps into urate, which contains a high level of nitrogen [PMID 11891236] (see purine nucleotides degradation II (aerobic)). In most organisms, including some bacteria, plants, and certain animals, urate is metabolized via a common pathway, producing the stereospecific form (S)-(+)-allantoin as the final product [PMID 16317038]. Some organisms that are not able to degrade urate include humans, apes, birds and reptiles [PMID 16462750].

It has previously been thought that allantoin is formed from urate in a single step, catalyzed by urate oxidase. However, it is now established that the process involves three different enzymes [PMID 16462750]. In the first step of the pathway urate is oxidized to (S)-5-hydroxyisourate. There are four analogous types of urate hydroxylase enzymes, all of which hydroxylate urate to (S)-5-hydroxyisourate. The first type, encoded by the G-10284 gene, was discovered in Glycine max [PMID 16593585]. The other three types are represented by the HpxO from Klebsiella pneumoniae [PMID 19260710], HpyO from Xanthomonas campestris [PMID 23760935], and PuuD from Agrobacterium tumefaciens [PMID 26349049].

(S)-5-hydroxyisourate is relatively unstable, and indeed decomposes in vitro to yield allantoin. However, this spontaneous reaction is unlikely to be physiologically relevant, because spontaneous decomposition yields racemic allantoin, while organisms contain mostly the (S)-(+)-allantoin enantiomer.

An enzyme that catalyzes the hydrolysis of the N1-C6 bond of (S)-5-hydroxyisourate, forming (S)-2-oxo-4-hydroxy-4-carboxy-5-ureidoimidazoline, has been discovered and isolated from Glycine max [PMID 10567345]. An enzyme that catalyzes the decarboxylation of (S)-2-oxo-4-hydroxy-4-carboxy-5-ureidoimidazoline to (S)-(+)-allantoin was first discovered in mouse [PMID 16462750] and eventually purified from Klebsiella pneumoniae [PMID 20826786].

Reactions in order:
1. urate + NADH + H+ + dioxygen => (S)-5-hydroxyisourate + NAD+ + H2O (EC 1.14.13.113; RXN-11186)
   enzyme: FAD-dependent urate hydroxylase, encoded by Zm00038ab248810, Zm00038ab248820, Zm00038ab248830, Zm00038ab419980, Zm00038ab419990, Zm00038ab432920
2. (S)-5-hydroxyisourate + H2O => (S)-2-oxo-4-hydroxy-4-carboxy-5-ureidoimidazoline + H+ (EC 3.5.2.17; 3.5.2.17-RXN)
   enzyme: hydroxyisourate hydrolase, encoded by Zm00038ab409260
3. H+ + (S)-2-oxo-4-hydroxy-4-carboxy-5-ureidoimidazoline => (S)-(+)-allantoin + CO2 (EC 4.1.1.97; RXN-6201)
   enzyme: 2-oxo-4-hydroxy-4-carboxy-5-ureidoimidazoline decarboxylase, encoded by Zm00038ab409260

Genes (7): Zm00038ab248810, Zm00038ab248820, Zm00038ab248830, Zm00038ab419980, Zm00038ab419990, Zm00038ab432920, Zm00038ab409260
